# Protein export - Archangium violaceum
KEGG pathway avm03060
Organism: Archangium violaceum (Prokaryotes > Bacteria > Myxococcota > Archangium)
Derived from the reference map by orthology, which does not show that the pathway is active here.
Class: Genetic Information Processing > Folding, sorting and degradation

## Genes
- secY (JQX13_37645): preprotein translocase subunit SecY [K03076]
- secE (JQX13_47500): preprotein translocase subunit SecE [K03073]
- secG (JQX13_48805): preprotein translocase subunit SecG [K03075]
- secD (JQX13_35125): protein translocase subunit SecD [K03072]
- secF (JQX13_35130): protein translocase subunit SecF [K03074]
- yajC (JQX13_35120): preprotein translocase subunit YajC [K03210]
- yidC (JQX13_14305): membrane protein insertase YidC [K03217]
- secA (JQX13_51015): preprotein translocase subunit SecA [K03070; EC 7.4.2.8]
- ffh (JQX13_33975): signal recognition particle protein [K03106; EC 3.6.5.4]
- ftsY (JQX13_27585): signal recognition particle-docking protein FtsY [K03110]
- JQX13_43915: TRC40/GET3/ArsA family transport-energizing ATPase [K01551; EC 7.3.2.7, 7.3.-.-]
- JQX13_27140: twin-arginine translocase TatA/TatE family subunit [K03116]
- JQX13_48285: twin-arginine translocase TatA/TatE family subunit [K03116]
- JQX13_25880: twin-arginine translocase TatA/TatE family subunit [K03117]
- JQX13_25885: twin-arginine translocase subunit TatC [K03118]
- lepB (JQX13_39255): signal peptidase I [K03100; EC 3.4.21.89]
- JQX13_44910: S26 family signal peptidase [K03100; EC 3.4.21.89]
- lspA (JQX13_18240): signal peptidase II [K03101; EC 3.4.23.36]
- lspA (JQX13_18245): signal peptidase II [K03101; EC 3.4.23.36]
- JQX13_41510: S24/S26 family peptidase [K13280; EC 3.4.21.89]
